Threonine and Lysine Metabolism in Neptuniibacter caesariensis MED92
Subsystem of EMBL GEMs Neptuniibacter caesariensis MED92, a genome-scale metabolic model of Neptuniibacter caesariensis MED92. It holds 12 reactions and 17 genes.
The model file names no subsystems; reactions are grouped by the subsystem or pathway that their identifiers have in BiGG, VMH, KEGG or MetaCyc, so a group may be only a fragment of its pathway.

1. Aspartate-semialdehyde dehydrogenase (ASAD), EC 1.2.1.11
   L-Aspartate 4-semialdehyde + NADP+ + Phosphate ⇌ 4-Phospho-L-aspartate + H+ + NADPH  (cytosol)
   Genes: WP_007022842.1 or WP_007022843.1

2. Aspartate kinase (ASPK), EC 2.7.2.4
   L-Aspartate + ATP ⇌ 4-Phospho-L-aspartate + ADP  (cytosol)
   Genes: WP_007020091.1 or WP_007022090.1

3. L-allo-threonine dehydrogenase (ATHRDHr), EC 1.1.1.381
   L-Allo-threonine + NADP+ ⇌ L-2-Amino-3-oxobutanoate + H+ + NADPH  (cytosol)
   Genes: WP_007021834.1

4. Dihydrodipicolinate synthase (DHDPS)
   L-Aspartate 4-semialdehyde + Pyruvate → 2,3-Dihydrodipicolinate + H+ + 2 H2O  (cytosol)
   Genes: WP_007020137.1

5. Dihydrodipicolinate reductase (NADPH) (DHDPRy), EC 1.3.1.26
   2,3-Dihydrodipicolinate + H+ + NADPH → NADP+ + 2,3,4,5-Tetrahydrodipicolinate  (cytosol)
   Genes: WP_040662887.1

6. Tetrahydrodipicolinate succinylase (THDPS), EC 2.3.1.117
   H2O + Succinyl-CoA + 2,3,4,5-Tetrahydrodipicolinate → CoA + N-Succinyl-2-L-amino-6-oxoheptanedioate  (cytosol)
   Genes: WP_007021015.1 or WP_007022155.1

7. Succinyldiaminopimelate transaminase (SDPTA), EC 2.6.1.17
   2-Oxoglutarate + N-Succinyl-LL-2,6-diaminoheptanedioate ⇌ L-Glutamate + N-Succinyl-2-L-amino-6-oxoheptanedioate  (cytosol)
   Genes: WP_007021805.1 or WP_007022157.1

8. Homoserine kinase (HSK), EC 2.7.1.39
   ATP + L-Homoserine → ADP + H+ + O-Phospho-L-homoserine  (cytosol)
   Genes: WP_007021516.1

9. Threonine synthase (THRS), EC 4.2.3.1
   H2O + O-Phospho-L-homoserine → Phosphate + L-Threonine  (cytosol)
   Genes: WP_007021969.1

10. Succinyl-diaminopimelate desuccinylase (SDPDS), EC 3.5.1.18
   H2O + N-Succinyl-LL-2,6-diaminoheptanedioate → LL-2,6-Diaminoheptanedioate + Succinate  (cytosol)
   Genes: WP_007021804.1 or WP_007022154.1

11. Diaminopimelate epimerase (DAPE), EC 5.1.1.7
   LL-2,6-Diaminoheptanedioate ⇌ Meso-2,6-Diaminoheptanedioate  (cytosol)
   Genes: WP_007021884.1

12. Diaminopimelate decarboxylase (DAPDC), EC 4.1.1.20
   Meso-2,6-Diaminoheptanedioate + H+ → CO2 + L-Lysine  (cytosol)
   Genes: WP_007021883.1